Chorismate biosynthesis in Antricoccus suffuscus

Class: Metabolic intermediate biosynthesis. Proteins placed by automatic annotation (unreviewed entries).

Sub-pathway: chorismate from D-erythrose 4-phosphate and phosphoenolpyruvate
Step 1 of 7: 3-deoxy-7-phosphoheptulonate synthase (EC 2.5.1.54). Genes: CLV47_110107 (A0A2T0ZYE4), CLV47_102261 (A0A2T1A4P9)
  D-erythrose 4-phosphate + phosphoenolpyruvate + H2O = 7-phospho-2-dehydro-3-deoxy-D-arabino-heptonate + phosphate [RHEA:14717]
Step 2 of 7: 3-dehydroquinate synthase (EC 4.2.3.4). Genes: aroB (CLV47_11566, A0A2T0ZX27)
  7-phospho-2-dehydro-3-deoxy-D-arabino-heptonate = 3-dehydroquinate + phosphate [RHEA:21968]
Step 3 of 7: 3-dehydroquinate dehydratase (EC 4.2.1.10). Genes: aroQ (CLV47_11567, A0A2T0ZWA7)
  3-dehydroquinate = 3-dehydroshikimate + H2O [RHEA:21096]
Step 5 of 7: shikimate kinase (EC 2.7.1.71). Genes: aroK (CLV47_11565, A0A2T0ZWK9)
  shikimate + ATP = 3-phosphoshikimate + ADP + H(+) [RHEA:13121]
Step 6 of 7: 3-phosphoshikimate 1-carboxyvinyltransferase (EC 2.5.1.19). Genes: aroA (CLV47_10228, A0A2T1A418)
  3-phosphoshikimate + phosphoenolpyruvate = 5-O-(1-carboxyvinyl)-3-phosphoshikimate + phosphate [RHEA:21256]
Step 7 of 7: chorismate synthase (EC 4.2.3.5). Genes: aroC (CLV47_11564, A0A2T0ZWA9)
  5-O-(1-carboxyvinyl)-3-phosphoshikimate = chorismate + phosphate [RHEA:21020]
